Flagellar assembly - Campylobacter fetus subsp. venerealis 84-112
KEGG pathway cfz02040
Organism: Campylobacter fetus subsp. venerealis 84-112 (Prokaryotes > Bacteria > Campylobacterota > Campylobacter)
Genes are placed on KEGG's reference pathway by orthology. The organism may not use every step.
Class: Cellular Processes > Cell motility

## Genes
CSG_12900: Flagellar hook-basal body complex protein FliE [K02408]
CSG_3490: Flagellar M-ring protein FliF [K02409]
CSG_3480: Flagellar motor switch protein FliG [K02410]
CSG_3470: Flagellar assembly protein FliH [K02411]
CSG_18240: Flagellum-specific ATP synthase FliI [K02412; EC 7.4.2.8]
CSG_100: Flagellar hook-length control protein FliK [K02414]
CSG_10690: Flagellar biosynthesis protein FliL [K02415]
CSG_16470: Flagellar motor switch protein FliM [K02416]
CSG_16480: Flagellar motor switch protein FliN [K02417]
CSG_4360: Flagellar motor switch protein FliN [K02417]
CSG_12380: Flagellar biosynthesis protein FliP [K02419]
CSG_2870: Flagellar biosynthesis protein FliQ [K02420]
CSG_15780: Flagellar biosynthesis protein FliR [K02421]
CSG_8990: Flagellar biosynthesis protein FlhA [K02400]
CSG_4220: Flagellar biosynthesis protein FlhB [K02401]
CSG_12880: Flagellar basal-body rod protein FlgB [K02387]
CSG_12890: Flagellar basal-body rod protein FlgC [K02388]
CSG_90: Flagellar basal-body rod modification protein FlgD [K02389]
CSG_80: Flagellar hook protein FlgE [K02390]
CSG_19420: Flagellar hook subunit protein [K02390]
CSG_1680: Flagellar basal-body rod protein FlgF [K02391]
CSG_1690: Flagellar basal-body rod protein FlgG [K02392]
CSG_11760: Flagellar L-ring protein FlgH [K02393]
CSG_980: Flagellar P-ring protein FlgI [K02394]
CSG_990: hypothetical protein [K02395]
CSG_1020: Flagellar hook-associated protein FlgK [K02396]
CSG_6830: Flagellar hook-associated protein FlgL [K02397]
CSG_15980: Putative lipoprotein required for motility [K09860]
CSG_15970: hypothetical protein [K24346]
CSG_1660: Flagellin C [K02406]
CSG_17690: Flagellin [K02406]
CSG_17700: Flagellin [K02406]
CSG_940: Flagellar hook-associated protein FliD [K02407]
CSG_930: Flagellar biosynthesis protein FliS [K02422]
CSG_3120: Flagellar motor rotation protein MotA [K02556]
CSG_1630: Putative periplasmic protein [K02557]
CSG_3130: Flagellar motor rotation protein MotB [K02557]
CSG_1670: RNA polymerase sigma factor RpoD [K03086]
CSG_11360: RNA polymerase sigma-54 factor RpoN [K03092]
CSG_16460: RNA polymerase sigma factor for flagellar operon [K02405]
